D-alanine biosynthesis in Marinobacter gudaonensis

Class: Amino-acid biosynthesis. Proteins placed by automatic annotation (unreviewed entries).

Sub-pathway: D-alanine from L-alanine
Step 1 of 1: alanine racemase (EC 5.1.1.1). Genes: SAMN04488073_2881 (A0A1I6HPY5)
  L-alanine = D-alanine [RHEA:20249]
